Aminoacyl-tRNA synthetases in Quatrionicoccus australiensis D9

Genome GCF_020510525.1 (Betaproteobacteria); 22 of 26 orthologous groups present.

- AlaS, Alanyl-tRNA synthetase (COG0013; EC 6.1.1.7): KI612_RS16190 (WP_226441098.1, 876 aa)
- ArgS, Arginyl-tRNA synthetase (COG0018; EC 6.1.1.19): KI612_RS18275 (WP_226441481.1, 591 aa)
- AspS, Aspartyl-tRNA synthetase (COG0173; EC 6.1.1.12): KI612_RS03570 (WP_226442468.1, 599 aa)
- CysS, Cysteinyl-tRNA synthetase (COG0215; EC 6.1.1.16): KI612_RS15730 (WP_226441010.1, 456 aa)
- GatA, Asp-tRNAAsn/Glu-tRNAGln amidotransferase A subunit or related amidase (COG0154; EC 6.3.5.7): KI612_RS00500 (WP_226441871.1, 485 aa), KI612_RS02465 (WP_226442254.1, 604 aa)
- GatB, Asp-tRNAAsn/Glu-tRNAGln amidotransferase B subunit (COG0064): KI612_RS00510 (WP_226441873.1, 484 aa)
- GatC, Asp-tRNAAsn/Glu-tRNAGln amidotransferase C subunit (COG0721): KI612_RS00495 (WP_226441870.1, 95 aa)
- GlyS, Glycyl-tRNA synthetase beta subunit (COG0751; EC 6.1.1.14): KI612_RS03490 (WP_226442453.1, 702 aa)
- GlyQ, Glycyl-tRNA synthetase alpha subunit (COG0752; EC 6.1.1.14): KI612_RS03495 (WP_226442454.1, 310 aa)
- HisS, Histidyl-tRNA synthetase (COG0124; EC 6.1.1.21): KI612_RS06650 (WP_226443034.1, 432 aa)
- IleS, Isoleucyl-tRNA synthetase (COG0060; EC 6.1.1.5): KI612_RS06355 (WP_226442978.1, 932 aa)
- LeuS, Leucyl-tRNA synthetase (COG0495; EC 6.1.1.4): KI612_RS17340 (WP_226441313.1, 893 aa)
- LysU, Lysyl-tRNA synthetase (class II) (COG1190; EC 6.1.1.6): KI612_RS07875 (WP_226443261.1, 501 aa)
- MetG, Methionyl-tRNA synthetase (COG0143; EC 6.1.1.10): KI612_RS17200 (WP_226441285.1, 700 aa)
- PheS, Phenylalanyl-tRNA synthetase alpha subunit (COG0016; EC 6.1.1.20): KI612_RS10795 (WP_226440095.1, 348 aa)
- PheT, Phenylalanyl-tRNA synthetase beta subunit (COG0072; EC 6.1.1.20): KI612_RS10790 (WP_226440094.1, 791 aa)
- ProS, Prolyl-tRNA synthetase (COG0442; EC 6.1.1.15): KI612_RS03620 (WP_226442476.1, 576 aa)
- SerS, Seryl-tRNA synthetase (COG0172; EC 6.1.1.11): KI612_RS14035 (WP_226440692.1, 428 aa)
- TrpS, Tryptophanyl-tRNA synthetase (COG0180; EC 6.1.1.2): KI612_RS10550 (WP_226440049.1, 400 aa)
- TyrS, Tyrosyl-tRNA synthetase (COG0162; EC 6.1.1.1): KI612_RS05780 (WP_226442866.1, 424 aa)
- ThrS, Threonyl-tRNA synthetase (COG0441; EC 6.1.1.3): KI612_RS10815 (WP_226440098.1, 638 aa)
- ValS, Valyl-tRNA synthetase (COG0525; EC 6.1.1.9): KI612_RS06160 (WP_226442940.1, 948 aa)
Not found in this genome: AsnS (COG0017), GRS1 (COG0423), LysS (COG1384), SepRS (COG2024)
